7-cyano-7-deazaguanine biosynthesis in Arenibacter aquaticus

Class: Purine metabolism. Proteins placed by automatic annotation (unreviewed entries).

Member: 6-carboxytetrahydropterin synthase (EC 4.1.2.50). Genes: EHW67_05580 (A0A3S0AFQ3), EHW67_19940 (A0A3S0BU52)
  7,8-dihydroneopterin 3'-triphosphate + H2O = 6-carboxy-5,6,7,8-tetrahydropterin + triphosphate + acetaldehyde + 2 H(+) [RHEA:27966]
Member: 7-carboxy-7-deazaguanine synthase (EC 4.3.99.3). Genes: queE (EHW67_13925, A0A3S0BVT0)
  6-carboxy-5,6,7,8-tetrahydropterin + H(+) = 7-carboxy-7-carbaguanine + NH4(+) [RHEA:27974]
